Methane metabolism - Chromobacterium haemolyticum
KEGG pathway chae00680
Organism: Chromobacterium haemolyticum (Prokaryotes > Bacteria > Betaproteobacteria > Chromobacterium)
The steps and any description are KEGG's general ones. This genome's genes are matched to them by orthology.
Class: Metabolism > Energy metabolism

[Formaldehyde assimilation, serine pathway (module M00346, partly present)]
Step 1: Glycine => L-Serine. 5,10-Methylenetetrahydrofolate + Glycine + H2O <=> Tetrahydrofolate + L-Serine (R00945, EC 2.1.2.1). Catalysed by glycine hydroxymethyltransferase: glyA1 (CH06BL_34650).
Step 2: L-Serine => Hydroxypyruvate. L-Serine + Glyoxylate <=> Hydroxypyruvate + Glycine (R00588, EC 2.6.1.45). Catalysed by alanine-glyoxylate transaminase / serine-glyoxylate transaminase / serine-pyruvate transaminase: agxT (CH06BL_40350).
Step 3: Hydroxypyruvate => D-Glycerate. D-Glycerate + NAD+ <=> Hydroxypyruvate + NADH + H+ (R01388, EC 1.1.1.29). Catalysed by glycerate dehydrogenase: hprA (CH06BL_38760).
Step 4: D-Glycerate => 2-Phospho-D-glycerate. Reaction R08572. No gene is listed for this step.
Step 5: 2-Phospho-D-glycerate <=> Phosphoenolpyruvate. 2-Phospho-D-glycerate <=> Phosphoenolpyruvate + H2O (R00658, EC 4.2.1.11). Catalysed by enolase 1/2/3: eno (CH06BL_10490).
Step 6: Phosphoenolpyruvate => Oxaloacetate. Orthophosphate + Oxaloacetate <=> H2O + Phosphoenolpyruvate + CO2 (R00345, EC 4.1.1.31). Catalysed by phosphoenolpyruvate carboxylase: ppc (CH06BL_45140).
Step 7: Oxaloacetate => (S)-Malate. (S)-Malate + NAD+ <=> Oxaloacetate + NADH + H+ (R00342, EC 1.1.1.37). Catalysed by malate dehydrogenase: mdh (CH06BL_07270).
Step 8: (S)-Malate => L-Malyl-CoA. Reaction R01256. No gene is listed for this step.
Step 9: L-Malyl-CoA => Glyoxylate. Reaction R00473. No gene is listed for this step.
Step 10: Glyoxylate => Glycine. Reaction R00588 (agxT), as in step 2 of module M00346.

[Serine biosynthesis, glycerate-3P => serine (module M00020, partly present)]
Step 1: 3-Phospho-D-glycerate => 3-Phosphonooxypyruvate. Reaction R01513. No gene is listed for this step.
Step 2: 3-Phosphonooxypyruvate => O-Phospho-L-serine. O-Phospho-L-serine + 2-Oxoglutarate <=> 3-Phosphonooxypyruvate + L-Glutamate (R04173, EC 2.6.1.52). Catalysed by phosphoserine aminotransferase: serC (CH06BL_20320).
Step 3: O-Phospho-L-serine => L-Serine. O-Phospho-L-serine + H2O <=> L-Serine + Orthophosphate (R00582, EC 3.1.3.3). Catalysed by phosphoserine phosphatase: CH06BL_32370.

[Formaldehyde assimilation, xylulose monophosphate pathway (module M00344, partly present)]
Step 1: Formaldehyde => Glycerone. Reaction R01440. No gene is listed for this step.
Step 2: Glycerone => Glycerone phosphate. Reaction R01011. No gene is listed for this step.
Step 3: Glycerone phosphate <=> D-Fructose 1,6-bisphosphate. D-Fructose 1,6-bisphosphate <=> Glycerone phosphate + D-Glyceraldehyde 3-phosphate (R01068, EC 4.1.2.13). Catalysed by fructose-bisphosphate aldolase, class II: fba (CH06BL_46320).
Step 4: D-Fructose 1,6-bisphosphate => D-Fructose 6-phosphate. D-Fructose 1,6-bisphosphate + H2O <=> D-Fructose 6-phosphate + Orthophosphate (R00762, EC 3.1.3.11). Catalysed by fructose-1,6-bisphosphatase I: fbp (CH06BL_23290).

[Further reactions]
  Acetate <=> Acetyl phosphate. ATP + Acetate <=> ADP + Acetyl phosphate (R00315, EC 2.7.2.1). Catalysed by acetate kinase: ackA (CH06BL_06270), ackA (CH06BL_28520).
  Acetyl phosphate <=> Acetyl-CoA. Acetyl-CoA + Orthophosphate <=> CoA + Acetyl phosphate (R00230, EC 2.3.1.8). Catalysed by phosphate acetyltransferase: CH06BL_06280; phosphate acetyltransferase: CH06BL_28510, pta (CH06BL_32510).
  Acetate <=> Acetyl-CoA. ATP + Acetate + CoA <=> AMP + Diphosphate + Acetyl-CoA (R00235, EC 6.2.1.1). Catalysed by acetyl-CoA synthetase: acsA (CH06BL_14680).
  (2R)-3-Sulfolactate => 3-Sulfopyruvate. (2R)-3-Sulfolactate + NAD+ <=> 3-Sulfopyruvate + NADH + H+ (R07136, EC 1.1.1.37). Catalysed by malate dehydrogenase: mdh.
  D-Fructose 6-phosphate => D-Fructose 1,6-bisphosphate. ATP + D-Fructose 6-phosphate <=> ADP + D-Fructose 1,6-bisphosphate (R00756, EC 2.7.1.11). Catalysed by ATP-dependent phosphofructokinase / diphosphate-dependent phosphofructokinase: pfp (CH06BL_30060).
  L-Serine => 5,10-Methylenetetrahydromethanopterin. L-Serine + 5,6,7,8-Tetrahydromethanopterin <=> 5,10-Methylenetetrahydromethanopterin + Glycine + H2O (R09099, EC 2.1.2.1). Catalysed by glycine hydroxymethyltransferase: glyA1.
  2-Phospho-D-glycerate <=> 3-Phospho-D-glycerate (R01518, EC 5.4.2.11, 5.4.2.12). Catalysed by 2,3-bisphosphoglycerate-independent phosphoglycerate mutase: gpmI (CH06BL_34270); 2,3-bisphosphoglycerate-dependent phosphoglycerate mutase: CH06BL_29660.
  Formate => CO2. Formate + NAD+ <=> H+ + CO2 + NADH (R00519, EC 1.17.1.9). Catalysed by formate dehydrogenase major subunit: fdsA (CH06BL_16560), CH06BL_37460, CH06BL_37470; formate dehydrogenase iron-sulfur subunit: fdsB (CH06BL_16550), fdoH (CH06BL_37480); formate dehydrogenase subunit delta: CH06BL_16570; formate dehydrogenase subunit gamma: CH06BL_16540, fdoI (CH06BL_37490).
  Pyruvate => Phosphoenolpyruvate. ATP + Pyruvate + H2O <=> AMP + Phosphoenolpyruvate + Orthophosphate (R00199, EC 2.7.9.2). Catalysed by pyruvate, water dikinase: ppsA (CH06BL_06600).
  S-(Hydroxymethyl)glutathione => S-Formylglutathione. S-(Hydroxymethyl)glutathione + NAD+ <=> S-Formylglutathione + NADH + H+ (R06983, EC 1.1.1.284). Catalysed by S-(hydroxymethyl)glutathione dehydrogenase / alcohol dehydrogenase: CH06BL_41810.
  S-Formylglutathione => Formate. S-Formylglutathione + H2O <=> Formate + Glutathione (R00527, EC 3.1.2.12). Catalysed by S-formylglutathione hydrolase: frmB (CH06BL_41820).
